Dimethylallyl diphosphate biosynthesis in Amphiprion percula

Class: Isoprenoid biosynthesis. Proteins placed by automatic annotation (unreviewed entries).

Sub-pathway: dimethylallyl diphosphate from isopentenyl diphosphate
Step 1 of 1: isopentenyl-diphosphate Delta-isomerase (EC 5.3.3.2). Genes: ENSAPEG00000006388.1 (A0A3P8S9W9)
  isopentenyl diphosphate = dimethylallyl diphosphate [RHEA:23284]
